Organism: Elaeis guineensis
Source: MapMan bin assignment (PLAZA 5.0)

Genes assigned to this bin (4):
p5.00_sc00389_p0024, p5.00_sc00048_p0064, p5.00_sc00129_p0022, p5.00_sc00389_p0023

MapMan bin: Nutrient uptake > metal homeostasis > iron > long-distance iron transport > metal chelator nicotianamine transporter (TCR)
Identifier: 25.4.2.5.3
Parent bin: Nutrient uptake > metal homeostasis > iron > long-distance iron transport
